UDP-alpha-D-glucuronate biosynthesis in Cnemophilus loriae

Class: Nucleotide-sugar biosynthesis. Proteins placed by automatic annotation (unreviewed entries).

Sub-pathway: UDP-alpha-D-glucuronate from UDP-alpha-D-glucose
Step 1 of 1: UDP-glucose 6-dehydrogenase (EC 1.1.1.22). Genes: Ugdh (CNELOR_R00416, A0A7K8BAR3)
  UDP-alpha-D-glucose + 2 NAD(+) + H2O = UDP-alpha-D-glucuronate + 2 NADH + 3 H(+) [RHEA:23596]
